Pathway: One carbon pool by folate - Candidiatus Paracoxiella cheracis
KEGG pathway cchr00670
Organism: Candidiatus Paracoxiella cheracis (Prokaryotes > Bacteria > other Gammaproteobacteria > Paracoxiella)
Derived from the reference map by orthology, which does not show that the pathway is active here.
Only part of this genome's gene assignments is listed here.
Class: Metabolism > Metabolism of cofactors and vitamins

C1-unit interconversion, prokaryotes (module M00140, partly present):
(1) Tetrahydrofolate <=> 5,10-Methylenetetrahydrofolate. 5,10-Methylenetetrahydrofolate + Glycine + H2O <=> Tetrahydrofolate + L-Serine (R00945, EC 2.1.2.1). Catalysed by glycine hydroxymethyltransferase: glyA (ACJMKR_08815).
(2) 5,10-Methylenetetrahydrofolate <=> 5,10-Methenyltetrahydrofolate. 5,10-Methylenetetrahydrofolate + NADP+ <=> 5,10-Methenyltetrahydrofolate + NADPH (R01220, EC 1.5.1.5). Catalysed by methylenetetrahydrofolate dehydrogenase (NADP+) / methenyltetrahydrofolate cyclohydrolase: folD (ACJMKR_01740).
(3) 5,10-Methenyltetrahydrofolate <=> 10-Formyltetrahydrofolate. 5,10-Methenyltetrahydrofolate + H2O <=> 10-Formyltetrahydrofolate + H+ (R01655, EC 3.5.4.9). Catalysed by methylenetetrahydrofolate dehydrogenase (NADP+) / methenyltetrahydrofolate cyclohydrolase: folD.
(4) 10-Formyltetrahydrofolate <=> Tetrahydrofolate. Reaction R00943.

Methionine degradation (module M00035, partly present):
(1) L-Methionine => S-Adenosyl-L-methionine. Orthophosphate + Diphosphate + S-Adenosyl-L-methionine <=> ATP + L-Methionine + H2O (R00177, EC 2.5.1.6). Catalysed by S-adenosylmethionine synthetase: metK (ACJMKR_11560).
(2) S-Adenosyl-L-methionine => S-Adenosyl-L-homocysteine. Reaction R04858.
(3) S-Adenosyl-L-homocysteine => L-Homocysteine. S-Adenosyl-L-homocysteine + H2O <=> Adenosine + L-Homocysteine (R00192, EC 3.13.2.1). Catalysed by adenosylhomocysteinase: ahcY (ACJMKR_11565).
(4) L-Serine + L-Homocysteine => L-Cystathionine. Reaction R01290.

Further reactions:
- Tetrahydrofolate <=> 5,10-Methylenetetrahydrofolate. [Protein]-S8-aminomethyldihydrolipoyllysine + Tetrahydrofolate <=> Dihydrolipoylprotein + 5,10-Methylenetetrahydrofolate + Ammonia (R04125, EC 2.1.2.10). Catalysed by glycine cleavage system T protein (aminomethyltransferase): gcvT (ACJMKR_10960).
- Dihydrofolate <=> Tetrahydrofolate. Tetrahydrofolate + NAD+ <=> Dihydrofolate + NADH + H+ (R00936, EC 1.5.1.3). Catalysed by dihydrofolate reductase: folA (ACJMKR_11320).
- Dihydrofolate <=> Tetrahydrofolate. Tetrahydrofolate + NADP+ <=> Dihydrofolate + NADPH + H+ (R00939, EC 1.5.1.3). Catalysed by dihydrofolate reductase: folA.
- 5,10-Methylenetetrahydrofolate => 5-Methyltetrahydrofolate. 5-Methyltetrahydrofolate + NAD+ <=> 5,10-Methylenetetrahydrofolate + NADH + H+ (R07168, EC 1.5.1.54). Catalysed by methylenetetrahydrofolate reductase (NADH): metF (ACJMKR_11570).
- 5,10-Methenyltetrahydrofolate => Folinic acid. Folinic acid <=> 5,10-Methenyltetrahydrofolate + H2O (R02300, EC 2.1.2.10). Catalysed by glycine cleavage system T protein (aminomethyltransferase): gcvT.
- 10-Formyltetrahydrofolate <=> Tetrahydrofolate. 10-Formyltetrahydrofolate + 1-(5'-Phosphoribosyl)-5-amino-4-imidazolecarboxamide <=> Tetrahydrofolate + 1-(5'-Phosphoribosyl)-5-formamido-4-imidazolecarboxamide (R04560, EC 2.1.2.3). Catalysed by phosphoribosylaminoimidazolecarboxamide formyltransferase / IMP cyclohydrolase: purH (ACJMKR_01825).
- Folate => Tetrahydrofolate. Tetrahydrofolate + 2 NAD+ <=> Folate + 2 NADH + 2 H+ (R00937, EC 1.5.1.3). Catalysed by dihydrofolate reductase: folA.
- Folate => Tetrahydrofolate. Tetrahydrofolate + 2 NADP+ <=> Folate + 2 NADPH + 2 H+ (R00940, EC 1.5.1.3). Catalysed by dihydrofolate reductase: folA.
- Folate <=> Dihydrofolate. Dihydrofolate + NAD+ <=> Folate + NADH + H+ (R02235, EC 1.5.1.3). Catalysed by dihydrofolate reductase: folA.
- Folate <=> Dihydrofolate. Dihydrofolate + NADP+ <=> Folate + NADPH + H+ (R02236, EC 1.5.1.3). Catalysed by dihydrofolate reductase: folA.

Other genes on the map:
- gcvPA (ACJMKR_10950): glycine cleavage system P protein (glycine dehydrogenase) subunit 1 [K00282; EC 1.4.4.2]
- lpdA (ACJMKR_09170): dihydrolipoyl dehydrogenase [K00382; EC 1.8.1.4]
- gcvH (ACJMKR_10955): glycine cleavage system H protein [K02437]
